ZBTB38: predicted functional interactions
Reactome functional interaction network. Organism: Homo sapiens.

- ZBTB38 has a predicted functional interaction (classifier score) with ALX1 (0.91), CBFA2T3 (0.91), GZF1 (0.90), HCFC1 (0.91), MGA (0.91), MYCBP (0.91), NACC1 (0.93), NFIC (0.91), OGT (0.88), PRDM15 (0.90), PSMC3 (0.89), TCERG1 (0.91), USP7 (0.89), ZBTB21 (0.89), ZKSCAN8 (0.92), ZNF160 (0.89), ZNF248 (0.89), ZNF281 (0.94), ZNF320 (0.89), ZNF516 (0.89), ZNF689 (0.93).